Path2Models BMID000000140895: Reactions with no subsystem (part 1 of 3)
Organism: Caldicellulosiruptor kristjanssonii (strain ATCC 700853 / DSM 12137 / I77R1B)
477 reactions and 261 genes.

reaction | equation | compartment | EC | gene rule | PMID
MNXR17316_i: R07462 | C15814 ⇌ C15815 | intracellular | 2.7.7.73 | Calkr_0324 | -
MNXR17319_i: R07465 | 2-iminoacetate + C15815 + L-tyrosine zwitterion ⇌ 4-methyl-5-(2-phosphonatooxyethyl)thiazole(2-) | intracellular | - | Calkr_0322 | -
MNXR17318_i: R07464 | 4-methyl-5-(2-phosphonatooxyethyl)thiazole(2-) ⇌ C15815 + 1-deoxy-D-xylulose 5-phosphate(2-) + L-tyrosine zwitterion | intracellular | - | Calkr_0322 or Calkr_0147 or Calkr_0323 | -
RXN-14007 | 1-methylthio-xylulose 5-phosphate: C6H11O7PS + 2 H(+) ⇌ 1-deoxy-D-xylulose 5-phosphate(2-) + methanethiol | intracellular | - | - | -
MNXR585_i: O-acetyl-L-homoserine:methanethiol 3-amino-3-carboxypropyltransferase | H(+) + acetate + L-methionine zwitterion ⇌ methanethiol + O-acetyl-L-homoserine zwitterion | intracellular | 2.5.1.49, 4.2.99.10 | MetaCyc_GI3P_1130_MONOMER | -
MNXR24802_i | 2-iminoacetate + 1-deoxy-D-xylulose 5-phosphate(2-) + a thiocarboxy-adenylated-[ThiS-Protein] ⇌ a ThiS sulfur-carrier protein + 2 H2O + (R,Z)- 2-(2-carboxy-4-methylthiazol-5(2H)-ylidene)ethyl phosphate | intracellular | 2.8.1.10 | - | -
MNXR24017_i | diphosphate(3-) + a carboxy-adenylated-[ThiS sulfur-carrier protein] ⇌ a ThiS sulfur-carrier protein + ATP | intracellular | 2.7.7.73 | - | -
MNXR62641_i | 2 H(+) + 2-Methyl-4-amino-5-hydroxymethylpyrimidine diphosphate + (R,Z)- 2-(2-carboxy-4-methylthiazol-5(2H)-ylidene)ethyl phosphate ⇌ diphosphate(3-) + CO(2) + thiamine(1+) monophosphate(2-) | intracellular | 2.5.1.3 | MetaCyc_GI3P_330_MONOMER | -
MNXR4132_i: pyruvate:NAD+ 2-oxidoreductase (CoA-acetylating) | CoA + pyruvate + NAD(+) ⇌ NADH(2-) + CO(2) + acetyl-CoA(4-) | intracellular | 1.2.1.-, 1.2.1.51, 1.2.4.1, 1.8.1.4, 2.3.1.12 | Calkr_0642 or Calkr_0643 or Calkr_0644 or Calkr_0645 or Calkr_1722 or Calkr_1723 | -
R10219_i: Tetrahydrosarcinapterin + Acetyl-CoA <=> 5-Methyl-H4SPT + CoA + CO | 5,6,7,8-tetrahydrosarcinapterin + acetyl-CoA(4-) ⇌ 5-methyltetrahydrosarcinapterin(4-) + CoA + carbon monoxide(1+) | intracellular | 2.3.1.- | Calkr_0175 or Calkr_0176 | -
MNXR20687_i | acetoacetate + L-3-aminobutanoyl-CoA(3-) ⇌ acetyl-CoA(4-) + (5S)-5-amino-3-oxohexanoic acid zwitterion | intracellular | - | - | -
MNXR61852_i | H(+) + ADP + phosphate + malonyl-CoA ⇌ acetyl-CoA(4-) + ATP + bicarbonate | intracellular | 6.4.1.2 | MetaCyc_GI3P_1327_MONOMER | -
MNXR1067_i: R07641 | 2 H(+) + carbamoyl phosphate(2-) + 2 ADP + phosphate ⇌ NH4(+) + 2 ATP + bicarbonate | intracellular | 6.3.4.16, 6.3.5.5 | MetaCyc_GI3P_1397_MONOMER or MetaCyc_GI3P_1604_MONOMER or MetaCyc_GI3P_1605_MONOMER | -
MNXR6776_i | oxaloacetate + phosphate ⇌ bicarbonate + phosphoenolpyruvate | intracellular | 4.1.1.31 | - | -
MNXR20175_i | H(+) + a carboxylated-biotinylated [BCCP dimer] + ADP + phosphate ⇌ ATP + bicarbonate + a biotinylated [BCCP dimer] | intracellular | 6.3.4.14 | - | -
MNXR63875_i | a biotinylated [BCCP dimer] + malonyl-CoA ⇌ a carboxylated-biotinylated [BCCP dimer] + acetyl-CoA(4-) | intracellular | 6.4.1.2 | - | -
MNXR58194_i | 3 H(+) + acetate + 2-Hydroxyglutaryl-CoA ⇌ 4 H(+) + acetyl-CoA(4-) + (R)-2-hydroxyglutarate | intracellular | 2.8.3.12 | - | -
MNXR583_i | H(+) + NADH(2-) + 2-oxoglutarate ⇌ (R)-2-hydroxyglutarate + NAD(+) | intracellular | 1.1.1.- | - | -
MNXR595_i: 2-Oxoglutarate dehydrogenase complex | CoA + 2-oxoglutarate + NAD(+) ⇌ NADH(2-) + CO(2) + succinyl-CoA(5-) | intracellular | 1.2.1.52, 1.2.4.2, 1.8.1.4, 2.3.1.61 | Calkr_1084 or Calkr_1085 or Calkr_1086 or Calkr_1087 | -
MNXR48458_i: 2-oxoglutarate:[dihydrolipoyllysine-residue succinyltransferase]-lipoyllysine 2-oxidoreductase (decarboxylating, acceptor-succinylating) | 2 H(+) + 2-oxoglutarate + Enzyme N6-(lipoyl)lysine ⇌ CO(2) + [Dihydrolipoyllysine-residue succinyltransferase] S-succinyldihydrolipoyllysine | intracellular | 1.2.4.2 | Calkr_1084 or Calkr_1085 or Calkr_1086 or Calkr_1087 | -
MNXR5662_i: RXN-13158.c | NAD(+) + (2R,3S)-3-isopropylmalate(2-) ⇌ NADH(2-) + CO(2) + 4-methyl-2-oxopentanoate | intracellular | 1.1.1.85 | Calkr_0485 or MetaCyc_GI3P_500_MONOMER | -
MNXR37881_i | CO(2) + a 3-oxo-octanoyl-[acp] + holo-[acyl-carrier protein] ⇌ a malonyl-[acp] + a hexanoyl-[acp] | intracellular | 2.3.1.41 | - | -
MNXR37884_i | CO(2) + a 3-oxo-myristoyl-[acp] + holo-[acyl-carrier protein] ⇌ a dodecanoyl-[acp] + a malonyl-[acp] | intracellular | 2.3.1.41 | - | -
MNXR47463_i | CO(2) + an acetoacetyl-[acp] + holo-[acyl-carrier protein] ⇌ acetyl-[acyl-carrier protein] + a malonyl-[acp] | intracellular | 2.3.1.41 | - | -
MNXR36837_i | CO(2) + a 3-oxoacyl-[acp] + holo-[acyl-carrier protein] ⇌ a 2,3,4-saturated fatty acyl-[acp] + a malonyl-[acp] | intracellular | 2.3.1.41 | - | -
MNXR63931_i | a 1,2-diacylglycerol-3-phosphate + holo-[acyl-carrier protein] ⇌ 1-acyl-sn-glycerol 3-phosphate + a 2,3,4-saturated fatty acyl-[acp] | intracellular | 2.3.1.51 | - | -
MNXR61131_i: acyl-ACP:1-acyl-sn-glycerol-3-phosphate 2-O-acyltransferase | a 1,2-diacylglycerol-3-phosphate + holo-[acyl-carrier protein] ⇌ 1-acyl-sn-glycerol 3-phosphate + acyl-[acyl-carrier protein] | intracellular | 2.3.1.51 | MetaCyc_GI3P_1338_MONOMER | -
MNXR61508_i | CO(2) + a 3-oxoacyl-[acp] + holo-[acyl-carrier protein] ⇌ a malonyl-[acp] + acyl-[acyl-carrier protein] | intracellular | 2.3.1.41 | MetaCyc_GI3P_1166_MONOMER | -
MNXR37931_i | a cis-Δ3-decenoyl-[acp] + a malonyl-[acp] ⇌ a 3-oxo-cis-Δ5-dodecenoyl-[acp] + CO(2) + holo-[acyl-carrier protein] | intracellular | - | MetaCyc_GI3P_1166_MONOMER | -
MNXR24130_i | H(+) + a 3-oxo-cis-Δ5-dodecenoyl-[acp] + NADPH ⇌ a 3R-hydroxy cis Δ5-dodecenoyl-[acp] + NADP(+) | intracellular | 1.1.1.100 | MetaCyc_GI3P_1164_MONOMER | -
MNXR24131_i | a trans-Δ3-cis-Δ5-dodecenoyl-[acp] + H2O ⇌ a 3R-hydroxy cis Δ5-dodecenoyl-[acp] | intracellular | 4.2.1.59 | MetaCyc_GI3P_533_MONOMER | -
MNXR2261_i: reduced-riboflavin:NADP+ oxidoreductase | 2 H(+) + riboflavin + NADPH ⇌ H(+) + reduced riboflavin + NADP(+) | intracellular | 1.5.1.30, 1.5.1.41 | MetaCyc_GI3P_137_MONOMER or MetaCyc_GI3P_305_MONOMER | -
MNXR64075_i | H(+) + a cis,cis-delta11,23-3-oxo-C42:2-[acp] + NADPH ⇌ a cis,cis-delta11,23-3-hydroxyC42:2-[acp] + NADP(+) | intracellular | 1.1.1.100 | MetaCyc_GI3P_1164_MONOMER | -
MNXR23874_i | H(+) + NADPH + a 3-oxo-dodecanoyl-[acp] ⇌ a (R)-3-hydroxydodecanoyl-[acp] + NADP(+) | intracellular | 1.1.1.100 | MetaCyc_GI3P_1164_MONOMER | -
MNXR23875_i | H2O + a trans dodec-2-enoyl-[acp] ⇌ a (R)-3-hydroxydodecanoyl-[acp] | intracellular | 4.2.1.59 | - | -
MNXR64058_i | H(+) + a cis,cis-delta5,17-3-oxo-C36:2-[acp] + NADPH ⇌ a cis,cis-delta5,17-3-hydroxyC36:2[acp] + NADP(+) | intracellular | 1.1.1.100 | MetaCyc_GI3P_1164_MONOMER | -
MNXR64025_i | H(+) + a cis,cis-delta17,35-3-oxo-C54:2-[acp] + NADPH ⇌ a cis,cis-delta17,35-3-hydroxyC54:2-[acp] + NADP(+) | intracellular | 1.1.1.100 | MetaCyc_GI3P_1164_MONOMER | -
MNXR23871_i | H(+) + NADPH + a 3-oxo-decanoyl-[acp] ⇌ NADP(+) + an (R)-3-hydroxydecanoyl-[acp] | intracellular | 1.1.1.100 | MetaCyc_GI3P_1164_MONOMER | -
MNXR20342_i | H2O + a trans-Δ2-decenoyl-[acp] ⇌ an (R)-3-hydroxydecanoyl-[acp] | intracellular | 4.2.1.59 | - | -
MNXR64037_i | H(+) + a cis,cis-delta9,21-3-oxo-C40:2-[acp] + NADPH ⇌ a cis,cis-delta9,21-3-hydroxyC40:2-[acp] + NADP(+) | intracellular | 1.1.1.100 | MetaCyc_GI3P_1164_MONOMER | -
MNXR23868_i | H(+) + NADPH + a 3-oxo-octanoyl-[acp] ⇌ a (R)-3-hydroxyoctanoyl-[acp] + NADP(+) | intracellular | 1.1.1.100 | MetaCyc_GI3P_1164_MONOMER | -
MNXR20007_i | H2O + a trans oct-2-enoyl-[acp] ⇌ a (R)-3-hydroxyoctanoyl-[acp] | intracellular | 4.2.1.59 | - | -
MNXR24442_i | NADPH + a 3-oxo-behenoyl-[acp] ⇌ NADP(+) + a (R)-3-hydroxybehenoyl-[acp] | intracellular | 1.1.1.100 | MetaCyc_GI3P_1164_MONOMER | -
MNXR24505_i | H2O + a trans-docos-2-enoyl-[acp] ⇌ a (R)-3-hydroxybehenoyl-[acp] | intracellular | 4.2.1.- | - | -
MNXR64011_i | H(+) + a cis,cis-delta13,31-3-oxo-C50:2-[acp] + NADPH ⇌ a cis,cis-delta13,31-3-hydroxy C50:2-[acp] + NADP(+) | intracellular | 1.1.1.100 | MetaCyc_GI3P_1164_MONOMER | -
MNXR23878_i | H(+) + NADPH + a 3-oxo-myristoyl-[acp] ⇌ NADP(+) + an (3R)-3-hydroxymyristoyl-[acp] | intracellular | 1.1.1.100 | MetaCyc_GI3P_1164_MONOMER | -
MNXR23879_i | H2O + a trans tetradec-2-enoyl-[acp] ⇌ an (3R)-3-hydroxymyristoyl-[acp] | intracellular | 4.2.1.59 | - | -
MNXR64052_i | H(+) + a cis-delta7-3-oxo-C26:1-[acp] + NADPH ⇌ a cis-delta7-3-hydroxyC26:1-[acp] + NADP(+) | intracellular | 1.1.1.100 | MetaCyc_GI3P_1164_MONOMER | -
MNXR64073_i | H(+) + a cis,cis-delta9,27-3-oxo-C46:2-[acp] + NADPH ⇌ a cis,cis-delta9,27-3-hydroxyC46:2-[acp] + NADP(+) | intracellular | 1.1.1.100 | MetaCyc_GI3P_1164_MONOMER | -
MNXR64065_i | H(+) + a cis,cis-delta15,27-3-oxo-C46:2-[acp] + NADPH ⇌ a cis,cis-delta15,27-3-hydroxyC46:2-[acp] + NADP(+) | intracellular | 1.1.1.100 | MetaCyc_GI3P_1164_MONOMER | -
MNXR64059_i | H(+) + a cis,cis-delta19,37-3-oxo-C56:2-[acp] + NADPH ⇌ a cis,cis-delta19,37-3-hydroxy-C56:2-[acp] + NADP(+) | intracellular | 1.1.1.100 | MetaCyc_GI3P_1164_MONOMER | -
MNXR64051_i | H(+) + a cis-delta15-3-oxo-C34:1-[acp] + NADPH ⇌ a cis-delta15-3-hydroxyC34:1-[acp] + NADP(+) | intracellular | 1.1.1.100 | MetaCyc_GI3P_1164_MONOMER | -
MNXR64039_i | H(+) + a cis-delta13-3-oxo-C32:1-[acp] + NADPH ⇌ a cis-delta13-3-hydroxyC32:1-[acp] + NADP(+) | intracellular | 1.1.1.100 | MetaCyc_GI3P_1164_MONOMER | -
MNXR23888_i | H(+) + a 3-oxo-petroslinoyl-[acp] + NADPH ⇌ a (R)-3-hydroxypetroselinoyl-[acp] + NADP(+) | intracellular | 1.1.1.100 | MetaCyc_GI3P_1164_MONOMER | -
MNXR23889_i | a petrosel-2-enoyl-[acp] + H2O ⇌ a (R)-3-hydroxypetroselinoyl-[acp] | intracellular | 4.2.1.- | - | -
MNXR21506_i | H(+) + a 3-oxo-glutaryl-[acp] methyl ester + NADPH ⇌ a 3R-hydroxyglutaryl-[acp] methyl ester + NADP(+) | intracellular | 1.1.1.100 | MetaCyc_GI3P_1164_MONOMER | -
MNXR64079_i | H(+) + a cis,cis-delta17,29-3-oxo-C48:2-[acp] + NADPH ⇌ a cis,cis-delta17,29-3-hydroxyC48:2-[acp] + NADP(+) | intracellular | 1.1.1.100 | MetaCyc_GI3P_1164_MONOMER | -
MNXR64035_i | H(+) + a cis-delta9-3-oxo-C28:1-[acp] + NADPH ⇌ a cis-delta9-3-hydroxyC28:1-[acp] + NADP(+) | intracellular | 1.1.1.100 | MetaCyc_GI3P_1164_MONOMER | -
MNXR64021_i | H(+) + a cis-delta11-3-oxo-C30:1-[acp] + NADPH ⇌ a cis-delta11-3-hydroxyC30:1-[acp] + NADP(+) | intracellular | 1.1.1.100 | MetaCyc_GI3P_1164_MONOMER | -
MNXR23882_i | H(+) + NADPH + a 3-oxo-palmitoyl-[acp] ⇌ an (R)-3-hydroxypalmitoyl-[acp] + NADP(+) | intracellular | 1.1.1.100 | MetaCyc_GI3P_1164_MONOMER | -
MNXR20008_i | H2O + a trans hexadecenoyl-[acp] ⇌ an (R)-3-hydroxypalmitoyl-[acp] | intracellular | 4.2.1.59 | - | -
MNXR64043_i | H(+) + a cis-delta21-3-oxo-C40:1-[acp] + NADPH ⇌ a cis-delta21-3-hydroxyC40:1-[acp] + NADP(+) | intracellular | 1.1.1.100 | MetaCyc_GI3P_1164_MONOMER | -
MNXR64012_i | H(+) + a cis-delta19-3-oxo-C38:1-[acp] + NADPH ⇌ a cis-delta19-3-hydroxyC38:1-[acp] + NADP(+) | intracellular | 1.1.1.100 | MetaCyc_GI3P_1164_MONOMER | -
MNXR64031_i | H(+) + a cis,cis-delta13,25-3-oxo-C44:2-[acp] + NADPH ⇌ a cis,cis-delta13,25-3-hydroxyC44:2-[acp] + NADP(+) | intracellular | 1.1.1.100 | MetaCyc_GI3P_1164_MONOMER | -
MNXR23892_i | H(+) + a 3-oxo-cis-vaccenoyl-[acp] + NADPH ⇌ a (R)-3-hydroxy-cis-vaccenoyl-[acp] + NADP(+) | intracellular | 1.1.1.100 | MetaCyc_GI3P_1164_MONOMER | -
MNXR23893_i | a (R)-3-hydroxy-cis-vaccenoyl-[acp] ⇌ a cis-vaccen-2-enoyl-[acp] + H2O | intracellular | 4.2.1.59 | - | -
MNXR23894_i | H(+) + a cis-vaccen-2-enoyl-[acp] + NADPH ⇌ a cis-vaccenoyl-[acp] + NADP(+) | intracellular | - | - | -
MNXR37890_i | H(+) + cis-vaccenate + holo-[acyl-carrier protein] ⇌ a cis-vaccenoyl-[acp] + H2O | intracellular | 3.1.2.14 | - | -
MNXR20965_i | H(+) + a 3-oxo-cis-Δ7-tetradecenoyl-[acp] + NADPH ⇌ a 3R-hydroxy cis Δ7-tetradecenoyl-[acp] + NADP(+) | intracellular | 1.1.1.100 | MetaCyc_GI3P_1164_MONOMER | -
MNXR20966_i | a 3R-hydroxy cis Δ7-tetradecenoyl-[acp] ⇌ a trans-Δ3-cis-Δ7-tetradecenoyl-[acp] + H2O | intracellular | 4.2.1.59 | - | -
MNXR20967_i | H(+) + a trans-Δ3-cis-Δ7-tetradecenoyl-[acp] + NADPH ⇌ a cis-Δ7-tetradecenoyl-[acp] + NADP(+) | intracellular | 1.3.1.10 | - | -
MNXR37316_i | a 3-oxo-cis-Δ9-hexadecenoyl-[acp] + CO(2) + holo-[acyl-carrier protein] ⇌ a cis-Δ7-tetradecenoyl-[acp] + a malonyl-[acp] | intracellular | 2.3.1.41 | - | -
MNXR62017_i | H(+) + holo-[acyl-carrier protein] + malonyl-CoA ⇌ CoA + a malonyl-[acp] | intracellular | 2.3.1.39 | MetaCyc_GI3P_1163_MONOMER | -
MNXR36778_i | a 3-oxo-cis-vaccenoyl-[acp] + CO(2) + holo-[acyl-carrier protein] ⇌ a palmitoleoyl-[acp] + a malonyl-[acp] | intracellular | 2.3.1.179 | - | -
MNXR37888_i | H2O + a palmitoleoyl-[acp] ⇌ H(+) + holo-[acyl-carrier protein] + palmitoleate | intracellular | 3.1.2.14 | - | -
MNXR38007_i | 1-palmitoyl-sn-glycerol 3-phosphate + a palmitoyl-[acp] ⇌ dipalmitoyl phosphatidate + holo-[acyl-carrier protein] | intracellular | 2.3.1.51 | - | -
MNXR63775_i | H2O + a stearoyl-[acp] ⇌ H(+) + stearate + holo-[acyl-carrier protein] | intracellular | 3.1.2.14 | - | -
MNXR37790_i | a 3-oxo-petroslinoyl-[acp] + CO(2) + holo-[acyl-carrier protein] ⇌ a Δ4-hexadecenoyl-[acp] + a malonyl-[acp] | intracellular | - | - | -
MNXR19386_i | CoA + CO(2) + an acetoacetyl-[acp] ⇌ acetyl-CoA(4-) + a malonyl-[acp] | intracellular | 2.3.1.180 | MetaCyc_GI3P_1162_MONOMER | -
MNXR62388_i | a 3-oxo-glutaryl-[acp] methyl ester + CoA + CO(2) ⇌ a malonyl-[acp] + malonyl-CoA methyl ester | intracellular | 2.3.1.180 | MetaCyc_GI3P_1162_MONOMER | -
MNXR64038_i | a cis-docos-3-enoyl-[acp] + a malonyl-[acp] ⇌ a cis-delta5-3-oxo-C24:1-[acp] + CO(2) + holo-[acyl-carrier protein] | intracellular | 2.3.1.41 | - | -
MNXR64080_i | H(+) + a cis-delta5-3-oxo-C24:1-[acp] + NADPH ⇌ a cis-delta5-3-hydroxyC24:1-[acp] + NADP(+) | intracellular | 1.1.1.100 | - | -
MNXR64091_i | H(+) + a cis,cis-delta19,31-3-oxo-C50:2-[acp] + NADPH ⇌ a cis,cis-delta19,31-3-hydroxyC50:2-[acp] + NADP(+) | intracellular | 1.1.1.100 | MetaCyc_GI3P_1164_MONOMER | -
MNXR64085_i | H(+) + a cis,cis-delta11,29-3-oxo-C48:2-[acp] + NADPH ⇌ a cis,cis-delta11,29-3-hydroxy C48:2-[acp] + NADP(+) | intracellular | 1.1.1.100 | MetaCyc_GI3P_1164_MONOMER | -
MNXR64074_i | H(+) + a cis,cis-delta21,39-3-oxo-C58:2-[acp] + NADPH ⇌ a cis,cis-delta21,39-3-hydroxyC58:2-[acp] + NADP(+) | intracellular | 1.1.1.100 | MetaCyc_GI3P_1164_MONOMER | -
MNXR64040_i | H(+) + a cis,cis-delta7,19-3-oxo-C38:2-[acp] + NADPH ⇌ a cis,cis-delta7,19-3-hydroxyC38:2-[acp] + NADP(+) | intracellular | 1.1.1.100 | MetaCyc_GI3P_1164_MONOMER | -
MNXR21510_i | H(+) + a 3-oxo-pimelyl-[acp] methyl ester + NADPH ⇌ a 3R-hydroxypimelyl-[acp] methyl ester + NADP(+) | intracellular | 1.1.1.100 | MetaCyc_GI3P_1164_MONOMER | -
MNXR19616_i | H(+) + NADPH + a 3-oxoacyl-[acp] ⇌ NADP(+) + a (3R)-3-hydroxyacyl-[acyl-carrier protein] | intracellular | 1.1.1.100 | MetaCyc_GI3P_1164_MONOMER | -
MNXR19611_i | H2O + a trans-2-enoyl-[acyl-carrier protein] ⇌ a (3R)-3-hydroxyacyl-[acyl-carrier protein] | intracellular | 4.2.1.59 | MetaCyc_GI3P_533_MONOMER | -
MNXR64024_i | H(+) + a cis,cis-delta5,23-3-oxo-C42:2-[acp] + NADPH ⇌ a cis,cis-delta5,23-3-hydroxyC42:2-[acp] + NADP(+) | intracellular | 1.1.1.100 | MetaCyc_GI3P_1164_MONOMER | -
MNXR64017_i | H(+) + a cis,cis-delta15,33-3-oxo-C52:2-[acp] + NADPH ⇌ a cis,cis-delta15,33-3-hydroxy C52:2-[acp] + NADP(+) | intracellular | 1.1.1.100 | MetaCyc_GI3P_1164_MONOMER | -
MNXR23932_i | H(+) + a 3-oxo-stearoyl-[acp] + NADPH ⇌ a (R)-3-hydroxystearoyl-[acp] + NADP(+) | intracellular | 1.1.1.100 | - | -
MNXR23933_i | a trans-octadec-2-enoyl-[acp] + H2O ⇌ a (R)-3-hydroxystearoyl-[acp] | intracellular | 4.2.1.59 | - | -
MNXR64056_i | H(+) + a cis,cis-delta7,25-3-oxo-C44:2-[acp] + NADPH ⇌ a cis,cis-delta7,25-3-hydroxyC44:2-[acp] + NADP(+) | intracellular | 1.1.1.100 | MetaCyc_GI3P_1164_MONOMER | -
MNXR62742_i | H(+) + NADPH + a 3-oxo-docosapentaenoyl [acp] ⇌ NADP(+) + 3R-hydroxy-docosapentaenoyl [acp] | intracellular | 1.1.1.100 | - | -
MNXR20969_i | H(+) + a 3-oxo-cis-Δ9-hexadecenoyl-[acp] + NADPH ⇌ a 3R-hydroxy cis Δ9-hexadecenoyl-[acp] + NADP(+) | intracellular | 1.1.1.100 | - | -
MNXR20970_i | a 3R-hydroxy cis Δ9-hexadecenoyl-[acp] ⇌ a trans-Δ3-cis-Δ9-hexadecenoyl-[acp] + H2O | intracellular | 4.2.1.59 | - | -
MNXR20971_i | H(+) + a trans-Δ3-cis-Δ9-hexadecenoyl-[acp] + NADPH ⇌ NADP(+) + a palmitoleoyl-[acp] | intracellular | 1.3.1.10 | - | -
MNXR23864_i | H(+) + NADPH + a 3-oxo-hexanoyl-[acp] ⇌ an (R)-3-hydroxyhexanoyl-[acp] + NADP(+) | intracellular | 1.1.1.100 | - | -
MNXR23865_i | H2O + a trans hex-2-enoyl-[acp] ⇌ an (R)-3-hydroxyhexanoyl-[acp] | intracellular | 4.2.1.59 | - | -
MNXR64086_i | H(+) + a cis-delta17-3-oxo-C36:1-[acp] + NADPH ⇌ a cis-delta17-3-hydroxyC36:1-[acp] + NADP(+) | intracellular | 1.1.1.100 | - | -
MNXR62733_i | H(+) + NADPH + 3-oxo-eicosatrienoyl-CoA ⇌ NADP(+) + 3-hydroxy-eicosatrienoyl-CoA | intracellular | 1.1.1.100 | MetaCyc_GI3P_1164_MONOMER | -
MNXR23861_i | H(+) + NADPH + an acetoacetyl-[acp] ⇌ NADP(+) + a (R)-3-hydroxybutanoyl-[acp] | intracellular | 1.1.1.100 | MetaCyc_GI3P_1164_MONOMER | -
MNXR20006_i | H2O + a crotonyl-[acp] ⇌ a (R)-3-hydroxybutanoyl-[acp] | intracellular | 4.2.1.59 | - | -
MNXR62989_i | H(+) + NADPH + 3-oxo-docosapentaenoyl-CoA ⇌ NADP(+) + 3-hydroxy-docosapentaenoyl-CoA | intracellular | 1.1.1.100 | MetaCyc_GI3P_1164_MONOMER | -
RXN-14014 | (S)-2,3,4,5-tetrahydrodipicolinate(2-) + NADP(+) + H2O ⇌ (4S)-4-hydroxy-2,3,4,5-tetrahydro-(2S)-dipicolinate + NADPH + H(+) | intracellular | - | MetaCyc_GI3P_1140_MONOMER | -
MNXR24381_i | a (1'-hydroxy-3',5'-dioxo-2'-(3''-oxobutanoyl)cyclohexyl)-3,5-dioxohexanethioate-[PKS-acp] + NADPH ⇌ a (1',5'-dihydroxy-3'-oxo-2'-(3''-oxobutanoyl)cyclohexyl)-3,5-dioxohexanethioate-[PKS-acp] + NADP(+) | intracellular | 1.3.1.- | MetaCyc_GI3P_369_MONOMER or MetaCyc_GI3P_501_MONOMER or MetaCyc_GI3P_1216_MONOMER or MetaCyc_GI3P_2533_MONOMER | -
MNXR5632_i | H(+) + oxalatosuccinate(3-) + NADPH ⇌ D-threo-isocitrate(3-) + NADP(+) | intracellular | 1.1.1.-, 1.1.1.42 | - | -
MNXR3069_i | D-threo-isocitrate(3-) + NADP(+) ⇌ CO(2) + 2-oxoglutarate + NADPH | intracellular | 1.1.1.42 | MetaCyc_GI3P_1830_MONOMER | -
MNXR3068_i | D-threo-isocitrate(3-) + NAD(+) ⇌ NADH(2-) + CO(2) + 2-oxoglutarate | intracellular | 1.1.1.286, 1.1.1.41 | MetaCyc_GI3P_1830_MONOMER | -
MNXR61343_i: L-glutamate:ferredoxin oxidoreductase (deaminating) | 3 H(+) + NH4(+) + 2 reduced ferredoxin + 2-oxoglutarate ⇌ 2 oxidized ferredoxin + H2O + L-glutamate | intracellular | 1.4.7.1 | MetaCyc_GI3P_546_MONOMER | -
MNXR8401_i: 3-(indol-3-yl)pyruvate:ferredoxin oxidoreductase (decarboxylating,CoA-indole-acetylating) | CO(2) + reduced ferredoxin + indol-3-ylacetyl-CoA(4-) ⇌ CoA + oxidized ferredoxin + 3-(indol-3-yl)pyruvate | intracellular | 1.2.7.8 | MetaCyc_GI3P_1018_MONOMER or MetaCyc_GI3P_1517_MONOMER or MetaCyc_GI3P_1516_MONOMER | -
MNXR56779_i: hydrogen:ferredoxin oxidoreductase | 2 H(+) + reduced ferredoxin ⇌ oxidized ferredoxin + H2 | intracellular | 1.12.7.2, 1.12.99.- | MetaCyc_GI3P_1309_MONOMER | -
MNXR57133_i: aldehyde:ferredoxin oxidoreductase | 3 H(+) + 2 reduced ferredoxin + fatty acid anion ⇌ 2 oxidized ferredoxin + H2O + aldehyde | intracellular | 1.2.7.5 | MetaCyc_GI3P_1935_MONOMER | -
MNXR57817_i: hydrogen:(acceptor) oxidoreductase | AH2 ⇌ an oxidized electron acceptor + H2 | intracellular | 1.12.1.2, 1.12.2.1, 1.12.99.6 | - | -
MNXR62255_i | 2 H(+) + ascorbate + an oxidized electron acceptor ⇌ AH2 + Ascorbate radical | intracellular | - | - | -
MNXR63289_i | H(+) + 2-acetyllactate + an oxidized electron acceptor ⇌ CO(2) + butane-2,3-dione + AH2 | intracellular | - | - | -
MNXR58298_i | H2O + carbon monoxide + an oxidized electron acceptor ⇌ CO(2) + AH2 | intracellular | 1.2.99.2 | MetaCyc_GI3P_181_MONOMER | -
MNXR56309_i: NADH:acceptor oxidoreductase | H(+) + NADH(2-) + an oxidized electron acceptor ⇌ AH2 + NAD(+) | intracellular | 1.6.99.3, 1.6.99.5 | MetaCyc_GI3P_1308_MONOMER | -
MNXR62000_i | pyruvate + AH2 ⇌ (S)-lactate + an oxidized electron acceptor | intracellular | - | MetaCyc_GI3P_805_MONOMER | -
MNXR57578_i | 2 H(+) + 2-iminoacetate + 5'-deoxyadenosine + L-methionine zwitterion + 4-methylphenol + an oxidized electron acceptor ⇌ S-adenosyl-L-methionine + AH2 + L-tyrosine zwitterion | intracellular | 4.1.99.19 | MetaCyc_GI3P_328_MONOMER | -
MNXR49860_i | H(+) + S-adenosyl-L-homocysteine + 5'-deoxyadenosine + L-methionine zwitterion + an unsulfurated sulfur acceptor + 2-methylthio-N-6-isopentyl adenosine-37 tRNA ⇌ 2 S-adenosyl-L-methionine + N-6-isopentyl adenosine-37 tRNA + S-sulfanyl-[acceptor] | intracellular | 2.8.1.- | MetaCyc_GI3P_1512_MONOMER | -
MNXR49618_i | an L-cysteine desulfurase + S-sulfanyl-[acceptor] ⇌ an [L-cysteine desulfurase]-S-sulfanyl-L-cysteine + a sulfur acceptor | intracellular | - | MetaCyc_GI3P_1611_MONOMER | -
MNXR22265_i | AMP + an L-cysteine desulfurase + a thiocarboxy-adenylated-[ThiS-Protein] ⇌ an [L-cysteine desulfurase]-S-sulfanyl-L-cysteine + a carboxy-adenylated-[ThiS sulfur-carrier protein] | intracellular | - | - | -
MNXR24160_i | L-cysteine zwitterion + an L-cysteine desulfurase ⇌ L-alanine zwitterion + an [L-cysteine desulfurase]-S-sulfanyl-L-cysteine | intracellular | 2.8.1.7 | MetaCyc_GI3P_1770_MONOMER or MetaCyc_GI3P_1611_MONOMER | -
MNXR62633_i | H(+) + L-cysteine zwitterion + a sulfur acceptor ⇌ L-alanine zwitterion + S-sulfanyl-[acceptor] | intracellular | 2.8.1.7 | MetaCyc_GI3P_1611_MONOMER | -
MNXR49832_i | L-cysteine zwitterion + a [ThiI sulfur-carrier protein]-L-cysteine ⇌ a [ThiI sulfur-carrier protein]-S-sulfanylcysteine + L-alanine zwitterion | intracellular | 2.8.1.7 | MetaCyc_GI3P_1611_MONOMER | -
MNXR24016_i | a ThiI sulfur-carrier protein + AMP + a thiocarboxy-adenylated-[ThiS-Protein] ⇌ a [ThiI sulfur-carrier protein]-S-sulfanylcysteine + a carboxy-adenylated-[ThiS sulfur-carrier protein] | intracellular | - | - | -
MNXR24120_i | 2 H(+) + an epoxyqueuosine34 in tRNA + adenine + L-methionine zwitterion ⇌ a 7-aminomethyl-7-deazaguanosine34 in tRNA + S-adenosyl-L-methionine | intracellular | 2.4.99.17 | MetaCyc_GI3P_245_MONOMER | -
MNXR63854_i | 7-ammoniomethyl-7-deazaguanine + a guanine34 in tRNA ⇌ a 7-aminomethyl-7-deazaguanosine34 in tRNA + guanine | intracellular | 2.4.2.29 | MetaCyc_GI3P_333_MONOMER | -
MNXR62085_i | H(+) + queuine + a guanine34 in tRNA ⇌ guanine + queuosine at position 34 of a tRNA | intracellular | 2.4.2.29 | MetaCyc_GI3P_333_MONOMER | -
MNXR49556_i | an epoxyqueuosine34 in tRNA ⇌ queuosine at position 34 of a tRNA | intracellular | - | - | -
MNXR24172_i | H2O + guanosine ⇌ aldehydo-D-ribose + guanine | intracellular | 3.2.2.1 | - | -
MNXR24255_i | beta-D-ribose ⇌ aldehydo-D-ribose | intracellular | - | - | -
MNXR6175_i | H2O + uridine ⇌ uracil + aldehydo-D-ribose | intracellular | 3.2.2.3 | - | -
MNXR20082_i | H2O + adenosine ⇌ adenine + aldehydo-D-ribose | intracellular | 3.2.2.7 | - | -
MNXR5507_i | H2O + cytidine ⇌ aldehydo-D-ribose + cytosine | intracellular | 3.2.2.- | - | -
MNXR710_i | H(+) + S-adenosyl-L-homocysteine + menaquinol-8 ⇌ S-adenosyl-L-methionine + 2-demethylmenaquinol-8 | intracellular | 2.1.1.163 | MetaCyc_GI3P_188_MONOMER | -
MNXR37816_i | H(+) + S-adenosyl-L-methionine + cobalt-precorrin-3 ⇌ S-adenosyl-L-homocysteine + cobalt-precorrin-4 | intracellular | 2.1.1.131 | MetaCyc_GI3P_156_MONOMER | -
MNXR5475_i: S-adenosyl-L-methionine:uroporphyrinogen-III C-methyltransferase | H(+) + S-adenosyl-L-homocysteine + precorrin-1(8-) ⇌ S-adenosyl-L-methionine + uroporphyrinogen III(8-) | intracellular | 2.1.1.107 | MetaCyc_GI3P_1206_MONOMER | -
MNXR57577_i | 3 H(+) + 5'-deoxyadenosine + formate + L-methionine zwitterion + 4-amino-2-methyl-5-phosphonatomethylpyrimidine(2-) + carbon monoxide ⇌ S-adenosyl-L-methionine + 5-amino-1-(5-phosphonato-D-ribosyl)imidazol-3-ium | intracellular | 4.1.99.17 | MetaCyc_GI3P_331_MONOMER | -
MNXR6043_i | S-adenosyl-L-homocysteine + precorrin-2(7-) ⇌ S-adenosyl-L-methionine + precorrin-1(8-) | intracellular | 2.1.1.107 | MetaCyc_GI3P_1206_MONOMER | -
MNXR49698_i | S-adenosyl-L-homocysteine + a methylated methyl acceptor ⇌ S-adenosyl-L-methionine + a demethylated methyl acceptor | intracellular | 2.1.1.- | - | -
MNXR57386_i | H(+) + N2-methylguanine966 in 16S rRNA + S-adenosyl-L-homocysteine ⇌ guanine966 in 16S rRNA + S-adenosyl-L-methionine | intracellular | 2.1.1.171 | MetaCyc_GI3P_932_MONOMER or MetaCyc_GI3P_1232_MONOMER | -
MNXR57541_i | H(+) + S-adenosyl-L-homocysteine + N1-methylguanine9 in tRNA ⇌ guanine9 in tRNA + S-adenosyl-L-methionine | intracellular | 2.1.1.221 | MetaCyc_GI3P_980_MONOMER | -
MNXR57540_i | H(+) + S-adenosyl-L-homocysteine + N1-methylguanine37 in tRNA ⇌ guanine37 in tRNA + S-adenosyl-L-methionine | intracellular | 2.1.1.228 | MetaCyc_GI3P_980_MONOMER | -
MNXR63742_i | H(+) + S-adenosyl-L-homocysteine + tacrolimus (anhydrous) ⇌ 31-O-desmethylFK-506 + S-adenosyl-L-methionine | intracellular | - | MetaCyc_GI3P_2527_MONOMER | -
MNXR61903_i | S-adenosyl-L-methionine + peptidyl-glutamate ⇌ a protein-L-glutamate--O5-methyl-ester + S-adenosyl-L-homocysteine | intracellular | 2.1.1.80 | MetaCyc_GI3P_1923_MONOMER | -
MNXR62022_i | methanol + peptidyl-glutamate ⇌ a protein-L-glutamate--O5-methyl-ester + H2O | intracellular | 3.1.1.61 | MetaCyc_GI3P_1954_MONOMER or MetaCyc_GI3P_268_MONOMER | -
MNXR56999_i | H(+) + a 2'-O-methylguanosine18 in tRNA + S-adenosyl-L-homocysteine ⇌ S-adenosyl-L-methionine + a guanosine18 in tRNA | intracellular | 2.1.1.34 | MetaCyc_GI3P_1213_MONOMER | -
MNXR59168_i: S-adenosyl-L-methionine:tRNA 5-methylaminomethyl-2-thiouridine methyltransferase | H(+) + S-adenosyl-L-homocysteine + tRNA containing 5-methylaminomethyl-2-thiouridylate ⇌ S-adenosyl-L-methionine + a tRNA containing 5-aminomethyl-2-thiouridine | intracellular | 2.1.1.61 | MetaCyc_GI3P_1768_MONOMER | -
MNXR20781_i | S-adenosyl-L-methionine + an inactive ribonucleoside triphosphate reductase ⇌ an active ribonucleoside triphosphate reductase + 5'-deoxyadenosine + L-methionine zwitterion | intracellular | 1.97.1.- | MetaCyc_GI3P_312_MONOMER | -
MNXR2930_i | H(+) + 2 L-methionine zwitterion ⇌ S-methyl-L-methionine zwitterion + homocysteine zwitterion | intracellular | 2.1.1.10 | MetaCyc_GI3P_289_MONOMER or MetaCyc_GI3P_290_MONOMER | -
MNXR61744_i | H2O + a protein with N-terminal methionine ⇌ L-methionine zwitterion + a peptide | intracellular | 3.4.11.18 | MetaCyc_GI3P_1783_MONOMER | -
MNXR61742_i | protein polypeptide chain ⇌ a peptide | intracellular | 3.4.11.15, 3.4.11.20, 3.4.11.21, 3.4.11.3, 3.4.11.6, 3.4.18.1, 3.4.21.-, 3.4.21.1, 3.4.21.10, 3.4.21.100, 3.4.21.102, 3.4.21.103, 3.4.21.106, 3.4.21.107, 3.4.21.108, 3.4.21.109, 3.4.21.112, 3.4.21.117, 3.4.21.118, 3.4.21.12, 3.4.21.19, 3.4.21.2, 3.4.21.20, 3.4.21.25, 3.4.21.26, 3.4.21.3, 3.4.21.34, 3.4.21.35, 3.4.21.36, 3.4.21.37, 3.4.21.39, 3.4.21.4, 3.4.21.48, 3.4.21.49, 3.4.21.50, 3.4.21.53, 3.4.21.57, 3.4.21.59, 3.4.21.61, 3.4.21.62, 3.4.21.63, 3.4.21.64, 3.4.21.65, 3.4.21.66, 3.4.21.67, 3.4.21.70, 3.4.21.71, 3.4.21.76, 3.4.21.78, 3.4.21.79, 3.4.21.80, 3.4.21.81, 3.4.21.82, 3.4.21.90, 3.4.21.91, 3.4.21.92, 3.4.21.93, 3.4.21.94, 3.4.21.96, 3.4.21.97, 3.4.21.99, 3.4.22.1, 3.4.22.10, 3.4.22.15, 3.4.22.16, 3.4.22.2, 3.4.22.25, 3.4.22.27, 3.4.22.3, 3.4.22.30, 3.4.22.31, 3.4.22.32, 3.4.22.33, 3.4.22.34, 3.4.22.35, 3.4.22.37, 3.4.22.38, 3.4.22.39, 3.4.22.41, 3.4.22.42, 3.4.22.43, 3.4.22.44, 3.4.22.46, 3.4.22.47, 3.4.22.48, 3.4.22.50, 3.4.22.51, 3.4.22.52, 3.4.22.6, 3.4.22.67, 3.4.22.7, 3.4.22.8, 3.4.23.1, 3.4.23.12, 3.4.23.16, 3.4.23.18, 3.4.23.19, 3.4.23.2, 3.4.23.20, 3.4.23.21, 3.4.23.22, 3.4.23.23, 3.4.23.24, 3.4.23.25, 3.4.23.26, 3.4.23.28, 3.4.23.29, 3.4.23.3, 3.4.23.30, 3.4.23.31, 3.4.23.32, 3.4.23.34, 3.4.23.40, 3.4.23.41, 3.4.23.42, 3.4.23.44, 3.4.23.47, 3.4.23.49, 3.4.23.5, 3.4.24.1, 3.4.24.11, 3.4.24.12, 3.4.24.15, 3.4.24.17, 3.4.24.18, 3.4.24.20, 3.4.24.21, 3.4.24.22, 3.4.24.23, 3.4.24.24, 3.4.24.25, 3.4.24.26, 3.4.24.27, 3.4.24.28, 3.4.24.29, 3.4.24.30, 3.4.24.31, 3.4.24.33, 3.4.24.34, 3.4.24.35, 3.4.24.36, 3.4.24.37, 3.4.24.38, 3.4.24.39, 3.4.24.40, 3.4.24.41, 3.4.24.42, 3.4.24.43, 3.4.24.44, 3.4.24.45, 3.4.24.46, 3.4.24.47, 3.4.24.48, 3.4.24.49, 3.4.24.50, 3.4.24.51, 3.4.24.52, 3.4.24.53, 3.4.24.54, 3.4.24.6, 3.4.24.60, 3.4.24.61, 3.4.24.62, 3.4.24.63, 3.4.24.65, 3.4.24.66, 3.4.24.67, 3.4.24.69, 3.4.24.72, 3.4.24.73, 3.4.24.74, 3.4.24.78, 3.4.24.81, 3.4.24.83, 3.4.24.85, 3.4.25.1, 5.3.4.1 | MetaCyc_GI3P_1464_MONOMER or MetaCyc_GI3P_2424_MONOMER or MetaCyc_GI3P_962_MONOMER or MetaCyc_GI3P_905_MONOMER or MetaCyc_GI3P_789_MONOMER | -